EMBL GEMs Youngiibacter fragilis 232 1: Murein Recycling
Organism: Youngiibacter fragilis 232 1
8 reactions and 8 genes.
The model file names no subsystems; reactions are grouped by the subsystem or pathway that their identifiers have in BiGG, VMH, KEGG or MetaCyc, so a group may be only a fragment of its pathway.

1. D-alanine-D-alanine dipeptidase (ALAALAD), EC 3.4.13.22
   D-Alanyl-D-alanine + H2O → 2 D-Alanine  (cytosol)
   Genes: WP_023385698.1

2. Murein L,D-endopeptidase (murein3px3p) (periplasm) (MLDEP1pp)
   H2O + Two disacharide linked murein units, tripeptide crosslinked tripeptide (A2pm->A2pm) (middle of chain) → Two linked disacharide tripeptide murein units (uncrosslinked, middle of chain)  (periplasm)
   Genes: WP_023387573.1 or WP_023388052.1 or WP_082447542.1

3. Murein lytic transglycosylase (murein3p3p) (periplasm) (MLTGY3pp)
   Two linked disacharide tripeptide murein units (uncrosslinked, middle of chain) → 2 N-Acetyl-D-glucosamine(anhydrous)N-Acetylmuramyl-tripeptide  (periplasm)
   Genes: WP_023388769.1

4. N-Acetyl-D-glucosamine(anhydrous)N-Acetylmuramyl-tripeptide amidase (periplasm) (AGM3PApp)
   N-Acetyl-D-glucosamine(anhydrous)N-Acetylmuramyl-tripeptide + H2O → L-alanine-D-glutamate-meso-2,6-diaminoheptanedioate + N-Acetyl-D-glucosamine(anhydrous)N-Acetylmuramic acid  (periplasm)
   Genes: WP_023383260.1 or WP_023388763.1

5. Tripeptide (LalaDgluMdap) transport via ABC system (periplasm) (3PEPTabcpp)
   ATP [cytosol] + H2O [cytosol] + L-alanine-D-glutamate-meso-2,6-diaminoheptanedioate [periplasm] → L-alanine-D-glutamate-meso-2,6-diaminoheptanedioate [cytosol] + ADP [cytosol] + H+ [cytosol] + Phosphate [cytosol]

6. L-alanyl-gamma-D-glutamyl-meso-diaminopimelate hydrolase (LADGMDH)
   L-alanine-D-glutamate-meso-2,6-diaminoheptanedioate + H2O → Meso-2,6-Diaminoheptanedioate + L-alanine-D-glutamate  (cytosol)

7. L-alanyl-gamma-glutamate epimerase (ALAGLUE), EC 5.1.1.20
   L-alanine-D-glutamate ⇌ L-alanine-L-glutamate  (cytosol)

8. L-alanyl-gamma-L-glutamate peptidase (LALGP), EC 3.4.13.18
   L-alanine-L-glutamate + H2O → L-Alanine + L-Glutamate  (cytosol)
   Genes: WP_023388638.1

Genes: WP_023383260.1, WP_023388763.1, WP_023385698.1, WP_023388638.1, WP_023387573.1, WP_023388052.1, WP_082447542.1, WP_023388769.1